DNA replication in Seonamhaeicola sediminis

Class: Genetic information processing. Proteins placed by automatic annotation (unreviewed entries).

Member: ribonucleoside-diphosphate reductase (EC 1.17.4.1). Genes: E1J38_013005 (A0A562YAX6)
  a 2'-deoxyribonucleoside 5'-diphosphate + [thioredoxin]-disulfide + H2O = a ribonucleoside 5'-diphosphate + [thioredoxin]-dithiol [RHEA:23252]
Other members. Genes: E1J38_013010 (A0A562YAT4)
